Organism: Rattus norvegicus (translated from human by orthology)
Evidence: text mining, prediction, high-throughput screens or automatic expansion of pathway diagrams; not curated as such by hand

Text-mined or predicted regulation:
Phosphorylation at Thr309 by Ins1 [Sparser; PMID 23801578]; A0A8I6G4B8 [Sparser; PMID 23801578]; A0A8I6GCP2 [KEA; PMID 17570479]
Phosphorylation at Ser474 by Ins1 [REACH, Sparser; PMID 20041157, 20338882, 22307032, 23801578, 23832510, 24725432, 25304263, 30179516]; A0A8I6G4B8 [REACH, Sparser; PMID 20041157, 20338882, 22307032, 23801578, 23832510, 24725432, 25304263, 30179516]; Mtor [REACH, Sparser; PMID 20338882, 26491696, 27418134]; Rps6kb1 [REACH; PMID 27418134]; Pik3ca [REACH; PMID 23888070]; A6JW94 [REACH; PMID 27796348]

Target: Akt2
Identifier: P47197
Protein name: RAC-beta serine/threonine-protein kinase